Organism: Methanopyrus kandleri AV19. Proteins placed by automatic annotation (unreviewed entries).

Sub-pathway: coproporphyrinogen-III from 5-aminolevulinate
Step 1 of 4: porphobilinogen synthase (EC 4.2.1.24). Genes: hemB (MK0198, Q8TYU3)
  2 5-aminolevulinate = porphobilinogen + 2 H2O + H(+) [RHEA:24064]
Step 3 of 4: uroporphyrinogen-III synthase (EC 4.2.1.75). Genes: hemD (MK1550, Q8TV50)
  hydroxymethylbilane = uroporphyrinogen III + H2O [RHEA:18965]

Pathway: protoporphyrin-IX biosynthesis (porphyrin-containing compound metabolism) in Methanopyrus kandleri AV19.
